# Tln1
Organism: Mus musculus (translated from human by orthology)
Modification: phosphorylation
Evidence: text mining, prediction, high-throughput screens or automatic expansion of pathway diagrams; not curated as such by hand; the effect may be indirect
Protein name: Talin-1

Proteins and sites reported downstream:
1. Ptk2: Tyr397 [REACH; PMID 33883558]; Tyr428 [REACH; PMID 33883558]